AMP biosynthesis via salvage pathway in Oryctolagus cuniculus

Class: Purine metabolism. Proteins placed by automatic annotation (unreviewed entries).

Sub-pathway: AMP from adenosine
Step 1 of 1: adenosine kinase (EC 2.7.1.20). Genes: ADK (G1SY88)
  adenosine + ATP = AMP + ADP + H(+) [RHEA:20824]
